Organism: Gossypium raimondii
Source: PlantRegMap (part 1 of 2)
Method: promoter scan with the factor's binding motif, no further support

Genes with the motif in their promoter (2211):
Gorai.007G129600, Gorai.006G181200, Gorai.005G214700, Gorai.002G197100, Gorai.009G056200, Gorai.001G232200, Gorai.010G254900, Gorai.001G104900, Gorai.006G120500, Gorai.010G045600, Gorai.009G199200, Gorai.005G223300, Gorai.005G136500, Gorai.008G088400, Gorai.012G043800, Gorai.002G193400, Gorai.005G111800, Gorai.013G141300, Gorai.009G051200, Gorai.010G048300, Gorai.009G451900, Gorai.008G093300, Gorai.002G125300, Gorai.007G315400, Gorai.006G063900,
Gorai.010G248400, Gorai.006G015700, Gorai.002G150200, Gorai.008G265300, Gorai.004G243700, Gorai.008G123300, Gorai.012G100100, Gorai.003G175200, Gorai.002G043700, Gorai.002G239300, Gorai.012G088700, Gorai.002G043300, Gorai.009G270500, Gorai.008G176400, Gorai.005G111900, Gorai.008G014700, Gorai.001G034500, Gorai.004G289300, Gorai.002G152700, Gorai.004G257300, Gorai.009G233500, Gorai.012G014400, Gorai.008G184400, Gorai.006G190700, Gorai.009G248100,
Gorai.001G275300, Gorai.007G181000, Gorai.009G442200, Gorai.007G089000, Gorai.008G037300, Gorai.003G185800, Gorai.002G181000, Gorai.006G205700, Gorai.007G078900, Gorai.001G178400, Gorai.004G159400, Gorai.003G091500, Gorai.007G116900, Gorai.006G171400, Gorai.008G171700, Gorai.007G042900, Gorai.005G131000, Gorai.009G374500, Gorai.011G095400, Gorai.007G089400, Gorai.009G347600, Gorai.013G227500, Gorai.001G243700, Gorai.006G263700, Gorai.010G028400,
Gorai.009G339400, Gorai.002G212400, Gorai.003G161800, Gorai.009G383800, Gorai.007G312400, Gorai.008G092700, Gorai.001G085000, Gorai.013G197600, Gorai.001G131600, Gorai.010G171700, Gorai.006G116600, Gorai.008G026000, Gorai.009G253300, Gorai.007G052300, Gorai.012G079700, Gorai.010G224700, Gorai.011G117600, Gorai.002G122200, Gorai.008G180700, Gorai.006G019400, Gorai.011G230500, Gorai.010G053500, Gorai.009G307500, Gorai.003G155500, Gorai.007G118800,
Gorai.002G236800, Gorai.009G296500, Gorai.004G252300, Gorai.007G037600, Gorai.009G287500, Gorai.001G255300, Gorai.008G197300, Gorai.003G182900, Gorai.004G279900, Gorai.013G206000, Gorai.006G265100, Gorai.011G177000, Gorai.009G315000, Gorai.003G184600, Gorai.006G070000, Gorai.002G193600, Gorai.005G145700, Gorai.006G160400, Gorai.008G024800, Gorai.005G232700, Gorai.004G204900, Gorai.010G085800, Gorai.009G332300, Gorai.002G037800, Gorai.002G027700,
Gorai.001G128000, Gorai.007G198100, Gorai.009G235800, Gorai.012G020100, Gorai.006G173900, Gorai.009G081300, Gorai.009G417800, Gorai.003G166100, Gorai.011G270500, Gorai.010G107500, Gorai.012G089100, Gorai.006G005800, Gorai.008G166600, Gorai.008G044900, Gorai.013G270700, Gorai.013G037500, Gorai.013G075200, Gorai.007G328400, Gorai.008G171600, Gorai.006G168900, Gorai.009G341900, Gorai.N009200, Gorai.002G207000, Gorai.010G237000, Gorai.008G108900,
Gorai.006G051400, Gorai.009G421900, Gorai.001G117600, Gorai.006G062900, Gorai.009G112900, Gorai.009G252200, Gorai.004G239000, Gorai.006G142600, Gorai.010G076600, Gorai.001G015400, Gorai.008G229200, Gorai.007G203900, Gorai.009G172300, Gorai.004G217700, Gorai.002G144500, Gorai.006G162900, Gorai.009G055900, Gorai.012G083800, Gorai.002G021300, Gorai.004G121600, Gorai.013G182800, Gorai.009G092300, Gorai.006G230800, Gorai.004G126200, Gorai.010G086900,
Gorai.013G073900, Gorai.001G141200, Gorai.007G143500, Gorai.007G356800, Gorai.009G127200, Gorai.010G216600, Gorai.007G134500, Gorai.005G245100, Gorai.004G062700, Gorai.007G113900, Gorai.004G285500, Gorai.013G181500, Gorai.009G217500, Gorai.009G112600, Gorai.011G212200, Gorai.001G111800, Gorai.010G150800, Gorai.005G065300, Gorai.004G089200, Gorai.011G204700, Gorai.013G229800, Gorai.002G097100, Gorai.007G136600, Gorai.006G099500, Gorai.012G070100,
Gorai.007G199100, Gorai.008G003400, Gorai.007G130200, Gorai.008G270100, Gorai.011G136700, Gorai.009G268500, Gorai.005G185200, Gorai.001G152700, Gorai.006G272000, Gorai.010G130900, Gorai.007G369000, Gorai.010G111500, Gorai.009G280300, Gorai.005G124100, Gorai.005G178000, Gorai.003G119300, Gorai.013G019400, Gorai.007G008600, Gorai.003G076600, Gorai.009G425700, Gorai.012G069600, Gorai.005G221800, Gorai.005G003400, Gorai.009G411100, Gorai.011G053500,
Gorai.008G053800, Gorai.012G035800, Gorai.012G143900, Gorai.007G197900, Gorai.011G187300, Gorai.003G061000, Gorai.009G270800, Gorai.002G149900, Gorai.013G062500, Gorai.001G195600, Gorai.001G073300, Gorai.012G057700, Gorai.010G165700, Gorai.003G130800, Gorai.001G095900, Gorai.007G352800, Gorai.002G114900, Gorai.008G150100, Gorai.006G125500, Gorai.006G222800, Gorai.005G012700, Gorai.013G220300, Gorai.012G056100, Gorai.003G131300, Gorai.011G070600,
Gorai.009G199800, Gorai.009G031300, Gorai.009G181600, Gorai.012G074400, Gorai.011G053900, Gorai.008G085900, Gorai.009G442900, Gorai.004G024600, Gorai.010G121500, Gorai.008G085200, Gorai.002G022600, Gorai.011G062600, Gorai.011G148000, Gorai.012G019400, Gorai.005G130000, Gorai.008G016700, Gorai.009G076300, Gorai.009G051700, Gorai.007G148900, Gorai.001G187000, Gorai.006G002000, Gorai.009G455600, Gorai.007G370300, Gorai.001G130900, Gorai.009G015100,
Gorai.013G068500, Gorai.004G216000, Gorai.010G138400, Gorai.013G217000, Gorai.006G003500, Gorai.006G143500, Gorai.007G245600, Gorai.011G129400, Gorai.008G250300, Gorai.013G024700, Gorai.001G276600, Gorai.009G243100, Gorai.003G124500, Gorai.001G021800, Gorai.001G255400, Gorai.005G181300, Gorai.004G198800, Gorai.001G233600, Gorai.005G172700, Gorai.007G015000, Gorai.009G293700, Gorai.004G088800, Gorai.013G043100, Gorai.012G042500, Gorai.011G169400,
Gorai.007G257900, Gorai.009G224000, Gorai.007G025900, Gorai.007G281900, Gorai.002G081400, Gorai.007G260300, Gorai.002G126300, Gorai.010G070500, Gorai.007G069800, Gorai.010G027700, Gorai.004G233500, Gorai.004G252200, Gorai.010G162300, Gorai.001G103500, Gorai.009G276000, Gorai.013G084700, Gorai.004G179300, Gorai.006G051900, Gorai.002G114800, Gorai.010G242600, Gorai.008G259300, Gorai.004G106700, Gorai.011G276600, Gorai.010G042300, Gorai.005G139400,
Gorai.008G271100, Gorai.013G140700, Gorai.007G267500, Gorai.009G220200, Gorai.006G076700, Gorai.006G226500, Gorai.005G157800, Gorai.004G140400, Gorai.007G322500, Gorai.007G195700, Gorai.002G000900, Gorai.008G004700, Gorai.013G075700, Gorai.001G170700, Gorai.001G273200, Gorai.002G152000, Gorai.009G032100, Gorai.008G298600, Gorai.012G058400, Gorai.006G010500, Gorai.010G238900, Gorai.006G223700, Gorai.013G077100, Gorai.010G122500, Gorai.008G188900,
Gorai.011G172500, Gorai.013G272000, Gorai.013G232700, Gorai.007G001900, Gorai.007G158900, Gorai.006G031800, Gorai.001G143300, Gorai.003G171600, Gorai.004G038600, Gorai.009G188400, Gorai.008G024900, Gorai.007G327500, Gorai.012G097900, Gorai.007G211800, Gorai.009G425900, Gorai.007G003700, Gorai.006G113300, Gorai.004G136600, Gorai.009G037000, Gorai.009G432000, Gorai.011G162700, Gorai.009G121600, Gorai.005G013200, Gorai.006G163700, Gorai.002G106900,
Gorai.002G240000, Gorai.004G129700, Gorai.008G124300, Gorai.009G408400, Gorai.005G065200, Gorai.002G233000, Gorai.008G019500, Gorai.003G158800, Gorai.010G201900, Gorai.013G105000, Gorai.007G283700, Gorai.001G233300, Gorai.009G441000, Gorai.006G058000, Gorai.007G117000, Gorai.013G156800, Gorai.005G078400, Gorai.012G014600, Gorai.006G064300, Gorai.012G161600, Gorai.010G155300, Gorai.008G228200, Gorai.008G032000, Gorai.012G098500, Gorai.012G148900,
Gorai.013G054600, Gorai.002G183300, Gorai.012G075800, Gorai.010G214700, Gorai.010G063200, Gorai.002G245800, Gorai.004G031700, Gorai.010G150000, Gorai.013G002700, Gorai.003G132300, Gorai.006G010700, Gorai.009G170000, Gorai.012G175700, Gorai.009G404400, Gorai.007G120800, Gorai.001G237200, Gorai.001G270400, Gorai.001G130600, Gorai.003G087400, Gorai.008G138800, Gorai.011G021700, Gorai.002G152300, Gorai.004G293900, Gorai.001G048200, Gorai.011G261000,
Gorai.005G005000, Gorai.007G050700, Gorai.011G275100, Gorai.010G141300, Gorai.006G252400, Gorai.006G270300, Gorai.011G142600, Gorai.011G086300, Gorai.004G151100, Gorai.006G069400, Gorai.005G241200, Gorai.007G144600, Gorai.011G295100, Gorai.011G276700, Gorai.013G055200, Gorai.010G090800, Gorai.011G010600, Gorai.007G260200, Gorai.009G252500, Gorai.001G252500, Gorai.007G196300, Gorai.008G221400, Gorai.005G196200, Gorai.003G121100, Gorai.008G291700,
Gorai.011G162900, Gorai.005G034400, Gorai.001G160500, Gorai.005G071900, Gorai.006G255600, Gorai.003G078800, Gorai.007G083600, Gorai.013G244500, Gorai.005G201800, Gorai.002G082300, Gorai.006G103600, Gorai.007G376700, Gorai.002G236200, Gorai.001G072400, Gorai.010G136400, Gorai.003G139700, Gorai.004G276600, Gorai.006G044700, Gorai.012G113500, Gorai.004G099000, Gorai.001G162500, Gorai.009G039700, Gorai.004G164900, Gorai.011G283300, Gorai.013G043500,
Gorai.011G291200, Gorai.010G063700, Gorai.007G009100, Gorai.002G225100, Gorai.001G002200, Gorai.010G163400, Gorai.007G151000, Gorai.011G244300, Gorai.005G025600, Gorai.011G194400, Gorai.010G195800, Gorai.004G255600, Gorai.001G115200, Gorai.006G167000, Gorai.001G081900, Gorai.004G289500, Gorai.005G178400, Gorai.004G075500, Gorai.011G016000, Gorai.002G056800, Gorai.006G209800, Gorai.010G019400, Gorai.011G029700, Gorai.001G130500, Gorai.013G136400,
Gorai.006G259600, Gorai.006G049400, Gorai.008G208400, Gorai.011G005500, Gorai.010G054900, Gorai.002G167000, Gorai.006G086300, Gorai.002G222700, Gorai.013G056500, Gorai.011G292600, Gorai.002G197200, Gorai.013G228300, Gorai.007G039200, Gorai.005G261700, Gorai.002G223200, Gorai.005G044100, Gorai.003G151700, Gorai.002G114600, Gorai.002G039000, Gorai.009G417900, Gorai.009G230500, Gorai.011G192900, Gorai.006G185400, Gorai.010G248300, Gorai.011G237900,
Gorai.005G034200, Gorai.013G158400, Gorai.011G131600, Gorai.007G374800, Gorai.008G079900, Gorai.010G071700, Gorai.006G099400, Gorai.001G231000, Gorai.004G092700, Gorai.005G233800, Gorai.002G015300, Gorai.010G150100, Gorai.008G165400, Gorai.009G407200, Gorai.007G100900, Gorai.012G047200, Gorai.004G043500, Gorai.002G149100, Gorai.007G064300, Gorai.004G202200, Gorai.005G001700, Gorai.002G077800, Gorai.011G134300, Gorai.007G250600, Gorai.010G123300,
Gorai.002G141700, Gorai.006G263200, Gorai.012G114400, Gorai.007G271100, Gorai.004G184100, Gorai.009G031100, Gorai.008G189700, Gorai.010G055900, Gorai.003G101300, Gorai.012G175100, Gorai.006G108000, Gorai.004G087100, Gorai.008G242000, Gorai.005G041000, Gorai.013G108100, Gorai.012G184200, Gorai.006G155400, Gorai.001G171100, Gorai.008G021700, Gorai.011G037600, Gorai.007G309600, Gorai.003G131900, Gorai.002G186400, Gorai.011G052300, Gorai.013G241400,
Gorai.004G121400, Gorai.011G079000, Gorai.007G365100, Gorai.001G215000, Gorai.004G230400, Gorai.002G059200, Gorai.001G155400, Gorai.012G096800, Gorai.009G074000, Gorai.010G106600, Gorai.004G073800, Gorai.007G052200, Gorai.013G078200, Gorai.002G008500, Gorai.007G125900, Gorai.013G160200, Gorai.001G025000, Gorai.008G160500, Gorai.008G239700, Gorai.005G228600, Gorai.N002000, Gorai.013G051300, Gorai.008G001100, Gorai.007G371600, Gorai.013G159600,
Gorai.007G263500, Gorai.003G127600, Gorai.004G275800, Gorai.003G060000, Gorai.013G163300, Gorai.007G164200, Gorai.008G060600, Gorai.013G240300, Gorai.003G101200, Gorai.005G063700, Gorai.010G185700, Gorai.005G106700, Gorai.012G018400, Gorai.007G088600, Gorai.006G084400, Gorai.009G237000, Gorai.003G006800, Gorai.006G116900, Gorai.001G166600, Gorai.002G175800, Gorai.004G069600, Gorai.002G080600, Gorai.004G161600, Gorai.005G057300, Gorai.011G214200,
Gorai.011G216400, Gorai.012G126000, Gorai.001G162800, Gorai.004G170200, Gorai.008G128900, Gorai.009G020000, Gorai.009G101700, Gorai.010G014800, Gorai.001G230900, Gorai.012G152200, Gorai.001G178300, Gorai.003G145100, Gorai.004G150200, Gorai.001G023800, Gorai.012G074700, Gorai.010G255400, Gorai.006G091000, Gorai.006G119500, Gorai.010G233600, Gorai.011G259500, Gorai.008G200300, Gorai.008G154100, Gorai.013G174600, Gorai.004G088100, Gorai.011G262500,
Gorai.009G157400, Gorai.013G135500, Gorai.010G046200, Gorai.009G332000, Gorai.013G151300, Gorai.001G168700, Gorai.013G136200, Gorai.011G024900, Gorai.001G156800, Gorai.010G207400, Gorai.008G185700, Gorai.009G214300, Gorai.012G117900, Gorai.009G211000, Gorai.008G076300, Gorai.009G350700, Gorai.012G013300, Gorai.007G140600, Gorai.006G209700, Gorai.007G361600, Gorai.010G113700, Gorai.009G275200, Gorai.008G087100, Gorai.006G196900, Gorai.005G091000,
Gorai.006G269100, Gorai.007G322000, Gorai.009G443300, Gorai.002G039100, Gorai.006G174000, Gorai.011G030800, Gorai.004G115800, Gorai.002G124400, Gorai.010G177900, Gorai.007G267000, Gorai.001G056700, Gorai.007G072100, Gorai.002G150900, Gorai.004G210000, Gorai.012G153500, Gorai.001G143000, Gorai.006G079300, Gorai.001G214300, Gorai.001G098900, Gorai.001G116100, Gorai.012G125400, Gorai.003G070700, Gorai.013G108000, Gorai.011G105800, Gorai.007G308600,
Gorai.011G226900, Gorai.010G216700, Gorai.009G190600, Gorai.008G096700, Gorai.004G234200, Gorai.009G190400, Gorai.011G167600, Gorai.010G219500, Gorai.002G142400, Gorai.009G175900, Gorai.007G046100, Gorai.001G115400, Gorai.001G196100, Gorai.004G124000, Gorai.005G118900, Gorai.003G026500, Gorai.010G248000, Gorai.013G194500, Gorai.011G063000, Gorai.005G104100, Gorai.005G203200, Gorai.006G171200, Gorai.013G243600, Gorai.009G445600, Gorai.009G028700,
Gorai.002G073200, Gorai.001G160900, Gorai.003G059300, Gorai.002G007400, Gorai.013G171800, Gorai.005G209400, Gorai.002G073100, Gorai.008G111100, Gorai.009G279400, Gorai.012G156300, Gorai.007G317000, Gorai.011G139400, Gorai.001G216000, Gorai.001G135200, Gorai.004G146700, Gorai.011G185600, Gorai.012G169400, Gorai.004G070400, Gorai.009G323000, Gorai.007G187800, Gorai.011G096000, Gorai.001G184300, Gorai.003G022900, Gorai.002G171300, Gorai.013G009600,
Gorai.008G133000, Gorai.010G234700, Gorai.004G111600, Gorai.009G082900, Gorai.008G079500, Gorai.012G151400, Gorai.011G028200, Gorai.001G069500, Gorai.001G179100, Gorai.007G188500, Gorai.008G162300, Gorai.004G123100, Gorai.009G050600, Gorai.003G182500, Gorai.005G196100, Gorai.009G279500, Gorai.008G130200, Gorai.003G160800, Gorai.004G052100, Gorai.012G003400, Gorai.009G068100, Gorai.001G271400, Gorai.007G114800, Gorai.006G262800, Gorai.003G169800,
Gorai.011G164400, Gorai.001G049400, Gorai.009G405400, Gorai.007G306800, Gorai.003G020400, Gorai.005G262400, Gorai.005G068500, Gorai.013G229100, Gorai.004G129300, Gorai.013G223400, Gorai.001G042500, Gorai.003G172900, Gorai.003G068600, Gorai.009G052100, Gorai.013G019700, Gorai.013G114600, Gorai.010G005500, Gorai.010G141800, Gorai.012G109200, Gorai.011G277400, Gorai.002G249900, Gorai.008G097300, Gorai.006G171600, Gorai.005G215300, Gorai.010G234800,
Gorai.005G113300, Gorai.005G002500, Gorai.005G217800, Gorai.005G241000, Gorai.002G005200, Gorai.013G160300, Gorai.013G160400, Gorai.005G146700, Gorai.013G123200, Gorai.013G048300, Gorai.005G188100, Gorai.008G214200, Gorai.008G084600, Gorai.009G353200, Gorai.007G355200, Gorai.011G139300, Gorai.006G193600, Gorai.008G151300, Gorai.008G232300, Gorai.010G218600, Gorai.009G137100, Gorai.009G154400, Gorai.008G229800, Gorai.002G141200, Gorai.007G253800,
Gorai.005G166600, Gorai.010G003600, Gorai.003G131000, Gorai.001G132800, Gorai.005G222300, Gorai.008G006500, Gorai.013G136000, Gorai.003G104300, Gorai.008G218200, Gorai.002G090400, Gorai.001G162000, Gorai.006G121300, Gorai.012G087500, Gorai.013G254600, Gorai.001G134300, Gorai.006G020300, Gorai.002G117400, Gorai.010G249200, Gorai.006G013400, Gorai.007G366100, Gorai.003G091400, Gorai.001G202600, Gorai.007G373400, Gorai.007G204600, Gorai.007G028400,
Gorai.007G078200, Gorai.009G106900, Gorai.007G241600, Gorai.011G195100, Gorai.013G137900, Gorai.002G197400, Gorai.008G133200, Gorai.001G248800, Gorai.001G019300, Gorai.001G143200, Gorai.010G184400, Gorai.001G213300, Gorai.009G114500, Gorai.011G270700, Gorai.007G170900, Gorai.002G030300, Gorai.013G051400, Gorai.007G090500, Gorai.011G059500, Gorai.004G189000, Gorai.013G267800, Gorai.010G037800, Gorai.012G033800, Gorai.005G043500, Gorai.012G059300,
Gorai.009G311300, Gorai.001G179800, Gorai.003G071400, Gorai.002G116100, Gorai.009G176600, Gorai.010G003000, Gorai.002G216100, Gorai.001G129600, Gorai.001G160200, Gorai.006G000800, Gorai.006G152400, Gorai.004G147800, Gorai.008G267800, Gorai.008G176500, Gorai.004G242900, Gorai.010G245300, Gorai.005G017100, Gorai.011G033400, Gorai.002G146800, Gorai.004G080600, Gorai.006G133700, Gorai.004G286100, Gorai.004G281700, Gorai.001G251900, Gorai.004G181200,
Gorai.002G118000, Gorai.003G160400, Gorai.009G092100, Gorai.008G261200, Gorai.005G150900, Gorai.011G201200, Gorai.004G093700, Gorai.003G047300, Gorai.004G065300, Gorai.008G244700, Gorai.011G088600, Gorai.005G213400, Gorai.008G180400, Gorai.005G172100, Gorai.012G122600, Gorai.002G113800, Gorai.013G202900, Gorai.006G168600, Gorai.008G277100, Gorai.013G199800, Gorai.011G269300, Gorai.004G194800, Gorai.008G282600, Gorai.005G258700, Gorai.013G207400,
Gorai.013G109100, Gorai.005G000900, Gorai.004G117400, Gorai.008G223900, Gorai.005G148200, Gorai.011G102300, Gorai.010G218400, Gorai.009G019900, Gorai.004G209900, Gorai.010G177800, Gorai.010G232300, Gorai.011G097900, Gorai.007G208800, Gorai.003G053800, Gorai.004G077200, Gorai.004G079400, Gorai.007G369100, Gorai.003G098500, Gorai.004G253300, Gorai.007G200200, Gorai.004G235700, Gorai.008G050400, Gorai.007G300500, Gorai.003G054600, Gorai.002G181900,
Gorai.007G334900, Gorai.011G233600, Gorai.004G115000, Gorai.004G025800, Gorai.007G170100, Gorai.007G220900, Gorai.002G051600, Gorai.004G278700, Gorai.009G036200, Gorai.009G404100, Gorai.005G086700, Gorai.013G164200, Gorai.001G266200, Gorai.011G088900, Gorai.013G001200, Gorai.009G289100, Gorai.011G255700, Gorai.008G181800, Gorai.004G174000, Gorai.001G105600, Gorai.009G210900, Gorai.004G068800, Gorai.010G046800, Gorai.011G189100, Gorai.002G147700,
Gorai.003G007200, Gorai.002G118800, Gorai.012G004400, Gorai.004G229200, Gorai.012G095400, Gorai.003G001000, Gorai.001G167500, Gorai.005G030900, Gorai.013G182300, Gorai.010G134900, Gorai.007G138900, Gorai.001G084500, Gorai.009G114800, Gorai.008G101500, Gorai.004G151500, Gorai.N013900, Gorai.011G261100, Gorai.005G254100, Gorai.006G081000, Gorai.008G100500, Gorai.009G248900, Gorai.008G073000, Gorai.004G097100, Gorai.009G093700, Gorai.010G127000,
Gorai.003G120000, Gorai.001G177000, Gorai.005G234800, Gorai.013G079500, Gorai.008G127200, Gorai.006G058600, Gorai.012G096700, Gorai.001G239600, Gorai.002G023700, Gorai.005G247200, Gorai.007G196700, Gorai.003G172300, Gorai.001G194800, Gorai.004G156300, Gorai.002G148100, Gorai.007G213600, Gorai.009G286700, Gorai.002G111200, Gorai.003G033500, Gorai.002G031300, Gorai.009G173200, Gorai.011G245200, Gorai.013G066800, Gorai.012G166400, Gorai.005G210500,
Gorai.008G145200, Gorai.004G184400, Gorai.007G203400, Gorai.009G025100, Gorai.008G280700, Gorai.012G123600, Gorai.007G091800, Gorai.006G183500, Gorai.009G265400, Gorai.007G163700, Gorai.013G169500, Gorai.010G102300, Gorai.005G192000, Gorai.003G161700, Gorai.002G119200, Gorai.002G007300, Gorai.003G136300, Gorai.001G124800, Gorai.004G285600, Gorai.010G105300, Gorai.006G025500, Gorai.013G106500, Gorai.009G046900, Gorai.013G244000, Gorai.006G185300,
Gorai.008G277600, Gorai.001G150700, Gorai.001G099400, Gorai.011G099200, Gorai.010G137200, Gorai.010G102600, Gorai.001G164600, Gorai.009G377600, Gorai.009G276400, Gorai.012G080900, Gorai.003G085600, Gorai.003G126200, Gorai.009G280400, Gorai.006G060000, Gorai.009G351300, Gorai.013G180900, Gorai.011G222000, Gorai.009G110400, Gorai.004G134500, Gorai.009G369600, Gorai.004G094200, Gorai.011G069200, Gorai.009G273800, Gorai.006G163600, Gorai.013G234800,
Gorai.013G179700, Gorai.013G170100, Gorai.006G079100, Gorai.007G027000, Gorai.008G099100, Gorai.009G138700, Gorai.001G010000, Gorai.002G168800, Gorai.001G150800, Gorai.003G134500, Gorai.004G235600, Gorai.007G188800, Gorai.004G155700, Gorai.005G252600, Gorai.008G258700, Gorai.004G232000, Gorai.009G188200, Gorai.008G109100, Gorai.010G065400, Gorai.008G138200, Gorai.013G136300, Gorai.009G265700, Gorai.007G126700, Gorai.002G081200, Gorai.004G293700,
Gorai.010G047300, Gorai.011G274700, Gorai.007G010500, Gorai.005G056800, Gorai.009G082700, Gorai.013G213600, Gorai.005G179200, Gorai.009G236400, Gorai.008G089800, Gorai.006G155500, Gorai.004G238700, Gorai.001G185100, Gorai.001G163500, Gorai.010G017500, Gorai.003G140100, Gorai.007G282300, Gorai.002G103900, Gorai.013G135800, Gorai.001G060700, Gorai.007G132800, Gorai.007G168500, Gorai.002G057600, Gorai.009G176100, Gorai.001G164100, Gorai.002G023800

Regulon: Gorai.011G291900 targets
